Organism: Solanum lycopersicum
Source: MapMan bin assignment (MapMan store resource 539)

Genes assigned to this bin (1):
- LOC101260974 (plasma membrane-associated cation-binding protein 1)

MapMan bin: Multi-process regulation > phosphatidylinositol and inositol phosphate system > phosphatidylinositol 3,5-bisphosphate signalling > phosphoinositide signalling effector (PCaP)
Identifier: 27.6.3.4
Parent bin: Multi-process regulation > phosphatidylinositol and inositol phosphate system > phosphatidylinositol 3,5-bisphosphate signalling
